Terpenoid backbone biosynthesis in Pseudomonas fluorescens Pf 5
Subsystem of AGORA2 Pseudomonas fluorescens Pf 5, a genome-scale metabolic model of Pseudomonas fluorescens Pf 5, version 2.01. It holds 14 reactions and 8 genes.
Reactions are grouped by the subsystem they have in other AGORA2 strains.

1. 1-deoxy-D-xylulose 5-phosphate synthase (DXPS), EC 4.1.3.37
   Glyceraldehyde 3-phosphate + H+ + Pyruvate => CO2 + 1-deoxy-D-xylulose 5-phosphate  (cytoplasm)
   Genes: 220664.5.5625.peg
   MetaNetX MNXR55306

2. 1-deoxy-D-xylulose reductoisomerase, reversible (DXPRIr), EC 1.1.1.267
   1-deoxy-D-xylulose 5-phosphate + H+ + NADPH <=> 2-C-methyl-D-erythritol 4-phosphate + NADP+  (cytoplasm)
   Genes: PFL_RS05990
   MetaNetX MNXR1818

3. 2-C-methyl-D-erythritol 4-phosphate cytidylyltransferase (MEPCT), EC 2.7.7.60
   2-C-methyl-D-erythritol 4-phosphate + CTP + H+ => 4-(cytidine 5-diphospho)-2-C-methyl-D-erythritol + Diphosphate  (cytoplasm)
   Genes: PFL_RS06070
   MetaNetX MNXR69431

4. 4-(cytidine 5-diphospho)-2-C-methyl-D-erythritol kinase (CDPMEK), EC 2.7.1.148
   4-(cytidine 5-diphospho)-2-C-methyl-D-erythritol + ATP => 2-phospho-4-(cytidine 5-diphospho)-2-C-methyl-D-erythritol + ADP + H+  (cytoplasm)
   Genes: PFL_RS26225
   MetaNetX MNXR1102

5. 2-C-methyl-D-erythritol 2,4-cyclodiphosphate synthase (MECDPS), EC 4.6.1.12
   2-phospho-4-(cytidine 5-diphospho)-2-C-methyl-D-erythritol => 2-C-methyl-D-erythritol 2,4-cyclodiphosphate + CMP  (cytoplasm)
   Genes: PFL_RS06090
   MetaNetX MNXR3474

6. 2C-methyl-D-erythritol 2,4 cyclodiphosphate dehydratase (MECDPDH2), EC 1.17.7.1
   2-C-methyl-D-erythritol 2,4-cyclodiphosphate + NADH => 1-hydroxy-2-methyl-2-(E)-butenyl 4-diphosphate + H2O + NAD+  (cytoplasm)
   Genes: PFL_RS25210
   MetaNetX MNXR55700

7. 1-hydroxy-2-methyl-2-(E)-butenyl 4-diphosphate reductase (dmpp) (DMPPS), EC 1.17.1.2
   1-hydroxy-2-methyl-2-(E)-butenyl 4-diphosphate + H+ + NADH => Dimethylallyl diphosphate + H2O + NAD+  (cytoplasm)
   Genes: PFL_RS27000
   MetaNetX MNXR68731

8. 4-hydroxy-3-methylbut-2-enyl diphosphate reductase (NADP), reversible (DMPPS2r), EC 1.17.1.2
   1-hydroxy-2-methyl-2-(E)-butenyl 4-diphosphate + H+ + NADPH <=> Dimethylallyl diphosphate + H2O + NADP+  (cytoplasm)
   Genes: PFL_RS27000
   MetaNetX MNXR71767

9. 1-hydroxy-2-methyl-2-(E)-butenyl 4-diphosphate reductase (ipdp) (IPDPS), EC 1.17.1.2
   1-hydroxy-2-methyl-2-(E)-butenyl 4-diphosphate + H+ + NADH => H2O + Isopentenyl diphosphate + NAD+  (cytoplasm)
   Genes: PFL_RS27000
   MetaNetX MNXR55660

10. all-trans-Heptaprenyltransferase (HETT), EC 2.5.1.90
   all-trans-Heptaprenyl diphosphate + Isopentenyl diphosphate => all-trans-Octaprenyl diphosphate + Diphosphate  (cytoplasm)
   MetaNetX MNXR74518

11. trans-hexaprenyltranstransferase (HEXTT), EC 2.5.1.30
   all-trans-Hexaprenyl diphosphate + Isopentenyl diphosphate => all-trans-Heptaprenyl diphosphate + Diphosphate  (cytoplasm)
   MetaNetX MNXR69238

12. Hexaprenyl-pyrophosphate-synthase (IPFPHS), EC 2.5.1.83
   Farnesyl diphosphate + 3 Isopentenyl diphosphate => all-trans-Hexaprenyl diphosphate + 3 Diphosphate  (cytoplasm)
   MetaNetX MNXR57406

13. isopentenyl-diphosphateNAD(P)+ oxidoreductase (IPDPS2), EC 1.17.1.2
   1-hydroxy-2-methyl-2-(E)-butenyl 4-diphosphate + H+ + NADPH => H2O + Isopentenyl diphosphate + NADP+  (cytoplasm)
   Genes: PFL_RS27000
   MetaNetX MNXR57060

14. solanesyl-diphosphate:4-hydroxybenzoate nonaprenyltransferase (SDPNPT)
   4-hydroxybenzoate + all-trans-Nonaprenyl diphosphate; solanesyl diphosphate <=> Nonaprenyl-4-hydroxybenzoate + Diphosphate  (cytoplasm)
   Genes: PFL_RS30950